Phenylalanine, tyrosine and tryptophan biosynthesis - Sulfurovum indicum
KEGG pathway sinu00400
Organism: Sulfurovum indicum (Prokaryotes > Bacteria > Campylobacterota > Sulfurovum)
Projected from a reference pathway through KEGG orthologs, so not all of it need apply to this organism.
Class: Metabolism > Amino acid metabolism

## Shikimate pathway, phosphoenolpyruvate + erythrose-4P => chorismate (module M00022, complete in this genome)
1. Phosphoenolpyruvate + D-Erythrose 4-phosphate => 2-Dehydro-3-deoxy-D-arabino-heptonate 7-phosphate. Phosphoenolpyruvate + D-Erythrose 4-phosphate + H2O <=> 2-Dehydro-3-deoxy-D-arabino-heptonate 7-phosphate + Orthophosphate (R01826, EC 2.5.1.54). Catalysed by 3-deoxy-7-phosphoheptulonate synthase: IMZ28_08655.
2. 2-Dehydro-3-deoxy-D-arabino-heptonate 7-phosphate => 3-Dehydroquinate. 2-Dehydro-3-deoxy-D-arabino-heptonate 7-phosphate <=> 3-Dehydroquinate + Orthophosphate (R03083, EC 4.2.3.4). Catalysed by 3-dehydroquinate synthase: IMZ28_05845.
3. 3-Dehydroquinate <=> 3-Dehydroshikimate. 3-Dehydroquinate <=> 3-Dehydroshikimate + H2O (R03084, EC 4.2.1.10). Catalysed by 3-dehydroquinate dehydratase II: aroQ (IMZ28_04690).
4. 3-Dehydroshikimate <=> Shikimate. Shikimate + NADP+ <=> 3-Dehydroshikimate + NADPH + H+ (R02413, EC 1.1.1.25). Catalysed by shikimate dehydrogenase: IMZ28_08570.
5. Shikimate => Shikimate 3-phosphate. ATP + Shikimate <=> ADP + Shikimate 3-phosphate (R02412, EC 2.7.1.71). Catalysed by shikimate kinase: IMZ28_10015.
6. Shikimate 3-phosphate <=> 5-O-(1-Carboxyvinyl)-3-phosphoshikimate. Phosphoenolpyruvate + Shikimate 3-phosphate <=> Orthophosphate + 5-O-(1-Carboxyvinyl)-3-phosphoshikimate (R03460, EC 2.5.1.19). Catalysed by 3-phosphoshikimate 1-carboxyvinyltransferase: aroA (IMZ28_08155).
7. 5-O-(1-Carboxyvinyl)-3-phosphoshikimate => Chorismate. 5-O-(1-Carboxyvinyl)-3-phosphoshikimate <=> Chorismate + Orthophosphate (R01714, EC 4.2.3.5). Catalysed by chorismate synthase: aroC (IMZ28_01015).

## Tryptophan biosynthesis, chorismate => tryptophan (module M00023, complete in this genome)
1. Chorismate => Anthranilate. Chorismate + Ammonia <=> Anthranilate + Pyruvate + H2O (R00985, EC 4.1.3.27). Catalysed by anthranilate synthase component I: IMZ28_08565; anthranilate synthase component II: IMZ28_08265. Alternatively: Chorismate + L-Glutamine <=> Anthranilate + Pyruvate + L-Glutamate (R00986, EC 4.1.3.27). Catalysed by anthranilate synthase component I: IMZ28_08565; anthranilate synthase component II: IMZ28_08265.
2. Anthranilate <=> N-(5-Phospho-D-ribosyl)anthranilate. N-(5-Phospho-D-ribosyl)anthranilate + Diphosphate <=> Anthranilate + 5-Phospho-alpha-D-ribose 1-diphosphate (R01073, EC 2.4.2.18). Catalysed by anthranilate phosphoribosyltransferase: trpD (IMZ28_04060).
3. N-(5-Phospho-D-ribosyl)anthranilate <=> 1-(2-Carboxyphenylamino)-1-deoxy-D-ribulose 5-phosphate (R03509, EC 5.3.1.24). Catalysed by phosphoribosylanthranilate isomerase: IMZ28_01570.
4. 1-(2-Carboxyphenylamino)-1-deoxy-D-ribulose 5-phosphate <=> Indoleglycerol phosphate. 1-(2-Carboxyphenylamino)-1-deoxy-D-ribulose 5-phosphate <=> Indoleglycerol phosphate + CO2 + H2O (R03508, EC 4.1.1.48). Catalysed by indole-3-glycerol phosphate synthase: trpC (IMZ28_03435).
5. Indoleglycerol phosphate <=> L-Tryptophan. L-Serine + Indoleglycerol phosphate <=> L-Tryptophan + D-Glyceraldehyde 3-phosphate + H2O (R02722, EC 4.2.1.20). Catalysed by tryptophan synthase alpha chain: IMZ28_01820; tryptophan synthase beta chain: trpB (IMZ28_02950), trpB (IMZ28_04940).

## Tyrosine biosynthesis, chorismate => HPP => tyrosine (module M00025, partly present)
1. Chorismate <=> Prephenate (R01715, EC 5.4.99.5). Catalysed by chorismate mutase / prephenate dehydratase: pheA (IMZ28_02010).
2. Prephenate <=> 3-(4-Hydroxyphenyl)pyruvate. Prephenate + NAD+ <=> 3-(4-Hydroxyphenyl)pyruvate + CO2 + NADH + H+ (R01728, EC 1.3.1.12). Catalysed by prephenate dehydrogenase: IMZ28_02130.
3. 3-(4-Hydroxyphenyl)pyruvate <=> L-Tyrosine. L-Tyrosine + 2-Oxoglutarate <=> 3-(4-Hydroxyphenyl)pyruvate + L-Glutamate (R00734, EC 2.6.1.1, 2.6.1.9). Catalysed by aspartate aminotransferase: IMZ28_06965; histidinol-phosphate aminotransferase: IMZ28_02015.

## Further reactions
* Prephenate => Phenylpyruvate. Prephenate <=> Phenylpyruvate + H2O + CO2 (R01373, EC 4.2.1.51). Catalysed by chorismate mutase / prephenate dehydratase: pheA.
* Phenylpyruvate <=> L-Phenylalanine. L-Phenylalanine + 2-Oxoglutarate <=> Phenylpyruvate + L-Glutamate (R00694, EC 2.6.1.1, 2.6.1.9). Catalysed by aspartate aminotransferase: IMZ28_06965; histidinol-phosphate aminotransferase: IMZ28_02015.
* L-Arogenate => L-Phenylalanine. L-Arogenate <=> L-Phenylalanine + H2O + CO2 (R00691, EC 4.2.1.51). Catalysed by chorismate mutase / prephenate dehydratase: pheA.
* Indoleglycerol phosphate <=> Indole. Indoleglycerol phosphate <=> Indole + D-Glyceraldehyde 3-phosphate (R02340, EC 4.2.1.20). Catalysed by tryptophan synthase alpha chain: IMZ28_01820; tryptophan synthase beta chain: trpB.
* Indole => L-Tryptophan. L-Serine + Indole <=> L-Tryptophan + H2O (R00674, EC 4.2.1.20). Catalysed by tryptophan synthase alpha chain: IMZ28_01820; tryptophan synthase beta chain: trpB.

## Modules complete in this genome
* Shikimate pathway, phosphoenolpyruvate + erythrose-4P => chorismate (M00022)
* Tryptophan biosynthesis, chorismate => tryptophan (M00023)
